# Amino acid metabolism > biosynthesis > shikimate family > shikimate pathway > chorismate synthase

Organism: Medicago truncatula
Source: MapMan bin assignment (PLAZA 5.0)

Genes assigned to this bin (1):
- Medtr1g095250

Identifier: 4.1.5.1.6
Parent bin: Amino acid metabolism > biosynthesis > shikimate family > shikimate pathway
